# Pyruvate metabolism - Staphylococcus ursi
KEGG pathway surs00620
Organism: Staphylococcus ursi (Prokaryotes > Bacteria > Bacilli > Staphylococcus)
The steps and any description are KEGG's general ones. This genome's genes are matched to them by orthology.
Only part of this genome's gene assignments is listed here.
Class: Metabolism > Carbohydrate metabolism

[Reactions]
  Enzyme N6-(dihydrolipoyl)lysine <=> Enzyme N6-(lipoyl)lysine. Enzyme N6-(dihydrolipoyl)lysine + NAD+ <=> Enzyme N6-(lipoyl)lysine + NADH + H+ (R07618, EC 1.8.1.4). Catalysed by dihydrolipoyl dehydrogenase: lpdA (GZH82_04015).
  Phosphoenolpyruvate => Pyruvate. ATP + Pyruvate <=> ADP + Phosphoenolpyruvate (R00200, EC 2.7.1.40). Catalysed by pyruvate kinase: pyk (GZH82_06480).
  Acetyl-CoA + Formate <=> Pyruvate. Acetyl-CoA + Formate <=> CoA + Pyruvate (R00212, EC 2.3.1.54). Catalysed by formate C-acetyltransferase: pflB (GZH82_02725).
  Acetate <=> Acetyl adenylate. ATP + Acetate <=> Diphosphate + Acetyl adenylate (R00316, EC 6.2.1.1). Catalysed by acetyl-CoA synthetase: acsA (GZH82_06275).
  Acetyl adenylate <=> Acetyl-CoA. Acetyl adenylate + CoA <=> AMP + Acetyl-CoA (R00236, EC 6.2.1.1). Catalysed by acetyl-CoA synthetase: acsA.
  Acetyl-CoA => Malonyl-CoA. ATP + Acetyl-CoA + HCO3- <=> ADP + Orthophosphate + Malonyl-CoA (R00742, EC 6.4.1.2). Catalysed by acetyl-CoA carboxylase, biotin carboxylase subunit: accC (GZH82_07325).
  Phosphoenolpyruvate => Pyruvate. Nucleoside triphosphate + Pyruvate <=> NDP + Phosphoenolpyruvate (R02320, EC 2.7.1.40). Catalysed by pyruvate kinase: pyk.
  (S)-Malate <=> Fumarate. (S)-Malate <=> Fumarate + H2O (R01082, EC 4.2.1.2). Catalysed by fumarate hydratase, class II: fumC (GZH82_05275).
  Methylglyoxal => Pyruvate. Methylglyoxal + NAD+ + H2O <=> Pyruvate + NADH + H+ (R00203, EC 1.2.1.22). Catalysed by lactaldehyde dehydrogenase / glycolaldehyde dehydrogenase: aldA (GZH82_02540).
  (S)-Lactaldehyde => (S)-Lactate. (S)-Lactaldehyde + NAD+ + H2O <=> (S)-Lactate + NADH + H+ (R01446, EC 1.2.1.22). Catalysed by lactaldehyde dehydrogenase / glycolaldehyde dehydrogenase: aldA.
